Organism: Homo sapiens
Evidence: text mining, prediction, high-throughput screens or automatic expansion of pathway diagrams; not curated as such by hand

Text-mined or predicted regulation:
Transcription factors without a cited paper, each regulates transcription of [this gene product]: ATF4 [JASPAR, ReMap, DoRothEA confidence C]; CEBPA, CTCF, E2F1, ESR1, FOS, FOXA1, GATA2, HNF4A, RUNX1, STAT1, TFAP2C [PAZAR, DoRothEA confidence D]

Target: NOX3
Identifier: Q9HBY0
Protein name: NADPH oxidase 3